Organism: Gossypium hirsutum
Source: MapMan bin assignment (PLAZA 5.0)

Genes assigned to this bin (4):
Gohir.A11G152500, Gohir.D10G010200, Gohir.A10G010500, Gohir.D11G159400

MapMan bin: External stimuli response > light > red/far red light > substrate adaptor module of CUL4-DDB1 ubiquitin ligase complex > component COP1
Identifier: 26.1.1.3.1
Parent bin: External stimuli response > light > red/far red light > substrate adaptor module of CUL4-DDB1 ubiquitin ligase complex
